Malonyl-CoA biosynthesis in Streptomyces kanamyceticus

Class: Lipid metabolism. Proteins placed by automatic annotation (unreviewed entries).

Sub-pathway: malonyl-CoA from acetyl-CoA
Step 1 of 1: acetyl-CoA carboxytransferase (EC 2.1.3.15). Genes: accD (CP970_07320, A0A5J6G6Y6), accA (CP970_02745, A0A5J6G9Q6)
  N(6)-carboxybiotinyl-L-lysyl-[protein] + acetyl-CoA = N(6)-biotinyl-L-lysyl-[protein] + malonyl-CoA [RHEA:54728]
